Gluconeogenesis in Fuerstiella marisgermanici NH11

Genome GCF_001983935.1 (Planctomycetota); 4 of 6 orthologous groups present.

- PpsA, Phosphoenolpyruvate synthase/pyruvate phosphate dikinase (COG0574; EC 2.7.9.1;EC 2.7.9.2): Fuma_RS11800 (WP_077024320.1, 910 aa)
  pyruvate + phosphate + ATP = phosphoenolpyruvate + AMP + diphosphate + H(+); pyruvate + ATP + H2O = phosphoenolpyruvate + AMP + phosphate + 2 H(+)
- PckA, Phosphoenolpyruvate carboxykinase, ATP-dependent (COG1866; EC 4.1.1.49): Fuma_RS17625 (WP_077025284.1, 524 aa)
  oxaloacetate + ATP = phosphoenolpyruvate + ADP + CO2
- FbpC, Fructose-1,6-bisphosphatase (COG3855; EC 3.1.3.11): Fuma_RS01585 (WP_077022585.1, 657 aa)
  beta-D-fructose 1,6-bisphosphate + H2O = beta-D-fructose 6-phosphate + phosphate
- SuhB, Archaeal fructose-1,6-bisphosphatase (COG0483; EC 3.1.3.11): Fuma_RS01840 (WP_077022627.1, 308 aa), Fuma_RS17885 (WP_077028387.1, 273 aa), Fuma_RS21400 (WP_218922236.1, 257 aa), Fuma_RS25955 (WP_077026689.1, 265 aa), Fuma_RS30745 (WP_077027488.1, 335 aa)
  beta-D-fructose 1,6-bisphosphate + H2O = beta-D-fructose 6-phosphate + phosphate
Not found in this genome: PckG (COG1274), Fbp (COG0158)
